A KEGG organism pathway
Organism: Thiobacillus sedimenti (Prokaryotes > Bacteria > Betaproteobacteria > Thiobacillus)
Genes are placed on KEGG's reference pathway by orthology. The organism may not use every step.
Only part of this genome's gene assignments is listed here.

Interactions and regulation (reference wiring, genes placed by orthology)
* Key: -> activation, -| inhibition, => induced expression, =| repressed expression, --- binding, -+- dissociation, ..> indirect effect, -/- lost interaction, ... state change.
* tusB -> tusC
* tusD -> tusC

Genes
* mnmA (VA613_04370): tRNA-uridine 2-sulfurtransferase [K00566; EC 2.8.1.13]
* thiS (VA613_11645): sulfur carrier protein [K03154]
* moaE (VA613_08130): molybdopterin synthase catalytic subunit [K03635; EC 2.8.1.12]
* moaC (VA613_03160): cyclic pyranopterin monophosphate synthase [K03637; EC 4.6.1.17]
* moaA (VA613_08150): GTP 3',8-cyclase [K03639; EC 4.1.99.22]
* mog (VA613_11720): molybdopterin adenylyltransferase [K03831; EC 2.7.7.75]
* tusD (VA613_13250): tRNA 2-thiouridine synthesizing protein D [K07235; EC 2.8.1.-]
* tusC (VA613_13245): tRNA 2-thiouridine synthesizing protein C [K07236]
* tusB (VA613_13240): tRNA 2-thiouridine synthesizing protein B [K07237]
* moeB (VA613_12730): molybdopterin-synthase adenylyltransferase [K21029; EC 2.7.7.80]

Name of this pathway: Sulfur relay system - Thiobacillus sedimenti
KEGG pathway tsw04122
Class: Genetic Information Processing > Folding, sorting and degradation

Ubiquitin and ubiquitin-like proteins (Ubls) are signalling messengers that control many cellular functions, such as cell proliferation, apoptosis, and DNA repair. It is suggested that Ub-protein modification evolved from prokaryotic sulfurtransfer systems. Molybdenum cofactor (Moco) and thiamin are sulfur-containing cofactors whose biosynthesis includes a key sulfur transfer step that uses unique sulfur carrier proteins, MoaD and ThiS. Ubiquitin, MoaD, and ThiS are all structurally related proteins whose C-termini are activated through adenylation by homologous E1-like enzymes. s2T biosynthesis may share similar chemistry with Moco and thiamin synthesis. In Saccharomyces cerevisiae, Urm1 and Uba4 function as part of a ubl protein conjugation system, though they have sequence homology to bacterial sulfur-transfer enzymes and the ability to function in sulfur transfer.
